L-methionine degradation II

Organism: Zea mays NC358
Source: MaizeGDB_E2P2_NC358 E2P2 pathway table (computationally predicted pathway/genome database)

Steps:
1. L-methionine => methanethiol + (Z)-2-aminobutenoate + H+ (RXN-14301)
   no enzyme is linked to this step in the database
2. (Z)-2-aminobutenoate => 2-iminobutanoate (RXN-15121; spontaneous)
3. 2-iminobutanoate + H2O => 2-oxobutanoate + ammonium (EC 3.5.99.10; RXN-15123; spontaneous)
   enzyme: 2-iminobutanoate/2-iminopropanoate deaminase, encoded by Zm00037ab327120

Genes (1): Zm00037ab327120

Identifier: PWY-701
Pathway class: L-methionine Degradation
Linked pathways: 2-oxobutanoate -> 2-oxobutanoate degradation I
Evidence in the reference record: computational

Summary (from the reference record of this pathway):
Methionine can be catabolized by three
